Tetrahydrofolate interconversion in Clostridium porci

Class: One-carbon metabolism. Proteins placed by automatic annotation (unreviewed entries).

Member: glycine hydroxymethyltransferase (EC 2.1.2.1). Genes: glyA (FYJ39_05910, A0A7X2NJV8)
  (6R)-5,10-methylene-5,6,7,8-tetrahydrofolate + glycine + H2O = (6S)-5,6,7,8-tetrahydrofolate + L-serine [RHEA:15481]
Member: methylenetetrahydrofolate reductase (NADH) (EC 1.5.1.54); methylenetetrahydrofolate reductase [NAD(P)H] (EC 1.5.1.20). Genes: metF (FYJ39_06915, A0A7X2NJY6), metF (FYJ39_13480, A0A7X2NMC7)
  (6S)-5-methyl-5,6,7,8-tetrahydrofolate + NAD(+) = (6R)-5,10-methylene-5,6,7,8-tetrahydrofolate + NADH + H(+) [RHEA:19821]
Member: formate--tetrahydrofolate ligase (EC 6.3.4.3). Genes: fhs (FYJ39_14115, A0A7X2TE78)
  (6S)-5,6,7,8-tetrahydrofolate + formate + ATP = (6R)-10-formyltetrahydrofolate + ADP + phosphate [RHEA:20221]
Member: methenyltetrahydrofolate cyclohydrolase (EC 3.5.4.9); methylenetetrahydrofolate dehydrogenase (NADP(+)) (EC 1.5.1.5). Genes: folD (FYJ39_05600, A0A7X2NJJ2)
  (6R)-5,10-methenyltetrahydrofolate + H2O = (6R)-10-formyltetrahydrofolate + H(+) [RHEA:23700]
  (6R)-5,10-methylene-5,6,7,8-tetrahydrofolate + NADP(+) = (6R)-5,10-methenyltetrahydrofolate + NADPH [RHEA:22812]
